NAD biosynthesis in Roseimaritima ulvae UC8

Genome GCF_008065135.1 (Planctomycetota); 7 of 9 orthologous groups present.

- NadB, Aspartate oxidase (COG0029; EC 1.4.3.16): UC8_RS13315 (WP_068132369.1, 538 aa)
- NadA, Quinolinate synthase (COG0379; EC 2.5.1.72): UC8_RS08285 (WP_084428021.1, 379 aa)
- NadC, Nicotinate-nucleotide pyrophosphorylase (COG0157; EC 2.4.2.19): UC8_RS22665 (WP_068140865.1, 315 aa)
- PncB, Nicotinate phosphoribosyltransferase (COG1488; EC 6.3.4.21): UC8_RS14285 (WP_068140178.1, 494 aa)
- NadD, Nicotinate mononucleotide adenylyltransferase (COG1057; EC 2.7.7.18): UC8_RS24965 (WP_068142198.1, 203 aa)
- NadE, NAD+ synthase (COG0171; EC 6.3.1.5): UC8_RS03405 (WP_068142814.1, 679 aa)
- PncC, Nicotinamide mononucleotide deamidase (COG1546; EC 3.5.1.42): UC8_RS21440 (WP_068131563.1, 169 aa)
Not found in this genome: NadR (COG1056), NadR3 (COG3172)
